# Usp24
Organism: Rattus norvegicus (translated from human by orthology)
Identifier: F1LSM0

Regulation collected from pathway and interaction resources:
1. A6J4J4 acts on Usp24 [SPIKE; PMID 17525332]
2. Cdk1 (Cyclin-dependent kinase 1) inhibits Usp24 [PhosphoSite, SIGNOR; PMID 27991932]
3. Foxp3 regulates transcription of Usp24 [HTRIdb; PMID 20554955]